Fatty acid metabolism in Cajanus cajan

Class: Lipid metabolism. Proteins placed by automatic annotation (unreviewed entries).

Member: long-chain-fatty-acid--CoA ligase (EC 6.2.1.3). Genes: KK1_002390 (A0A151SMZ4), KK1_014116 (A0A151SV74), KK1_011814 (A0A151TEV6), KK1_012312 (A0A151TG56), KK1_007740 (A0A151U6Y4)
  a long-chain fatty acid + ATP + CoA = a long-chain fatty acyl-CoA + AMP + diphosphate [RHEA:15421]
Other members. Genes: KK1_001518 (A0A151SKM5), KK1_023366 (A0A151T1L2)
